Glutamate metabolism in Chitinophaga arvensicola DSM 3695
Subsystem of EMBL GEMs Chitinophaga arvensicola DSM 3695, a genome-scale metabolic model of Chitinophaga arvensicola DSM 3695. It holds 7 reactions and 9 genes.
The model file names no subsystems; reactions are grouped by the subsystem or pathway that their identifiers have in BiGG, VMH, KEGG or MetaCyc, so a group may be only a fragment of its pathway.

1. Glutaminase, EC 6.3.5.5
   L-Glutamine + H2O -> L-Glutamate + Ammonium  (periplasm)
   Genes: WP_089901558.1

2. Glutamine synthetase, EC 6.3.1.2
   ATP + L-Glutamate + Ammonium -> ADP + L-Glutamine + H+ + Phosphate  (cytosol)
   Genes: WP_089903129.1

3. Glutaminase, EC 6.3.5.5
   L-Glutamine + H2O -> L-Glutamate + Ammonium  (cytosol)
   Genes: WP_089892820.1 or WP_089896813.1 or WP_089901558.1

4. Glutamate Decarboxylase, EC 4.1.1.15
   L-Glutamate + H+ -> 4-Aminobutanoate + CO2  (cytosol)
   Genes: WP_089892525.1 or WP_089900814.1

5. Glutamate dehydrogenase  NAD, EC 1.4.1.4
   L-Glutamate + H2O + NAD+ -> 2-Oxoglutarate + H+ + NADH + Ammonium  (cytosol)
   Genes: WP_089903442.1

6. Glutamate dehydrogenase (NADP), EC 1.4.1.4
   L-Glutamate + H2O + NADP+ <-> 2-Oxoglutarate + H+ + NADPH + Ammonium  (cytosol)
   Genes: WP_089903442.1

7. Glutamate synthase (NADPH), EC 1.4.1.13
   2-Oxoglutarate + L-Glutamine + H+ + NADPH -> 2 L-Glutamate + NADP+  (cytosol)
   Genes: WP_089890521.1 and WP_089890524.1

Genes: WP_089903129.1, WP_089892525.1, WP_089900814.1, WP_089903442.1, WP_089892820.1, WP_089896813.1, WP_089901558.1, WP_089890521.1, WP_089890524.1